A KEGG organism pathway
Organism: Kinneretia aquatilis (Prokaryotes > Bacteria > Betaproteobacteria > Roseateles)
Projected from a reference pathway through KEGG orthologs, so not all of it need apply to this organism.

Reactions:
- Glucosylceramide => N-Acylsphingosine. Glucosylceramide + H2O <=> D-Glucose + N-Acylsphingosine (R01498, EC 3.2.1.45). Catalysed by glucosylceramidase: K9V56_012095.
- Gangliotriaosylceramide-II3 sulfate => Lactosylceramide sulfate. Gangliotriaosylceramide-II3 sulfate + H2O <=> Lactosylceramide sulfate + N-Acetyl-D-galactosamine (R12963, EC 3.2.1.52). Catalysed by hexosaminidase: K9V56_000450, K9V56_012085.
- Globoside => alpha-D-Galactosyl-(1->4)-beta-D-galactosyl-(1->4)-beta-D-glucosyl-(1<->1)-ceramide. alpha-D-Galactosyl-(1->4)-beta-D-galactosyl-(1->4)-beta-D-glucosyl-(1<->1)-ceramide + N-Acetyl-D-galactosamine <=> Globoside + H2O (R04184, EC 3.2.1.52). Catalysed by hexosaminidase: K9V56_000450, K9V56_012085.
- N-Acetyl-D-galactosaminyl-(N-acetylneuraminyl)-D-galactosyl-D-glucosylceramide => GM3. N-Acetyl-D-galactosaminyl-(N-acetylneuraminyl)-D-galactosyl-D-glucosylceramide + H2O <=> GM3 + N-Acetyl-D-galactosamine (R04586, EC 3.2.1.52). Catalysed by hexosaminidase: K9V56_000450, K9V56_012085.
- GA2 => Lactosylceramide. GA2 + H2O <=> Lactosylceramide + N-Acetyl-D-galactosamine (R03492, EC 3.2.1.52). Catalysed by hexosaminidase: K9V56_000450, K9V56_012085.
- D-Glucosylsphingosine => Sphingosine. D-Glucosylsphingosine + H2O <=> D-Glucose + Sphingosine (R13178, EC 3.2.1.45). Catalysed by glucosylceramidase: K9V56_012095.

This pathway is Sphingolipid metabolism - Kinneretia aquatilis.
KEGG pathway paqa00600
Class: Metabolism > Lipid metabolism
